Gut microbiome atlas model msp_0917: Terpenoid backbone biosynthesis
Organism: unclassified Clostridiales 5 (metagenomic species pangenome msp_0917)
16 reactions.
The model file names no subsystems; reactions are grouped by the subsystem or pathway that their identifiers have in BiGG, VMH, KEGG or MetaCyc, so a group may be only a fragment of its pathway.

1. (R)-Mevalonate:NAD+ oxidoreductase (CoA-acetylating) (rxn01500), EC 1.1.1.88
   2 NAD + CoA + Mevalonic acid <-> 2 NADH + 2 H+ + HMG-CoA  (cytosol)

2. ATP:(R)-5-phosphomevalonate phosphotransferase (rxn02322), EC 2.7.4.2
   ATP + 5-phosphomevalonate <-> ADP + 5-diphosphomevalonate  (cytosol)

3. ATP:(R)-5-diphosphomevalonate carboxy-lyase (dehydrating) (rxn00829), EC 4.1.1.33
   ATP + 5-diphosphomevalonate -> ADP + Phosphate + CO2 + Isopentenyldiphosphate  (cytosol)

4. Isopentenyl-diphosphate delta3-delta2-isomerase (rxn00830), EC 5.3.3.2
   Isopentenyldiphosphate <-> DMAPP  (cytosol)

5. Dimethylallyl-diphosphate:isopentenyl-diphosphate (rxn01213), EC 2.5.1.1, 2.5.1.10, 2.5.1.29
   Isopentenyldiphosphate + DMAPP -> PPi + Geranyldiphosphate  (cytosol)

6. Geranyl-diphosphate:isopentenyl-diphosphate geranyltrans-transferase (rxn01466), EC 2.5.1.1, 2.5.1.10, 2.5.1.29
   Isopentenyldiphosphate + Geranyldiphosphate -> PPi + Farnesyldiphosphate  (cytosol)

7. trans,trans-Farnesyl-diphosphate:isopentenyl-diphosphate (rxn01486), EC 2.5.1.29
   Isopentenyldiphosphate + Farnesyldiphosphate -> PPi + Geranylgeranyl diphosphate  (cytosol)

8. Hexaprenyl-pyrophosphate-synthase (rxn13477), EC 2.5.1.83
   3 Isopentenyldiphosphate + Farnesyldiphosphate -> 3 PPi + all-trans-Hexaprenyl diphosphate  (cytosol)

9. di-trans,poly-cis-Decaprenyl-diphosphate:isopentenyl-diphosphate (rxn04308), EC 2.5.1.31
   7 Isopentenyldiphosphate + trans,trans,cis-Geranylgeranyl diphosphate -> 7 PPi + Bactoprenyl diphosphate  (cytosol)

10. CTP: 2-C-Methyl-D-erythritol 4-phosphate cytidylyltransferase (rxn03907), EC 2.7.7.60
   CTP + 2-C-methyl-D-erythritol4-phosphate <-> PPi + 4--cytidine5-diphospho-2-C-methyl-D-erythritol  (cytosol)

11. ATP: 4-(Cytidine 5'-diphospho)-2-C-methyl-D-erythritol (rxn03908), EC 2.7.1.148
   ATP + 4--cytidine5-diphospho-2-C-methyl-D-erythritol <-> ADP + 2-phospho-4--cytidine5-diphospho-2-C-methyl-D-erythritol  (cytosol)

12. 2-Phospho-4-(cytidine 5'-diphospho)-2-C-methyl-D-erythritol (rxn03910), EC 4.6.1.12
   CMP + 2-C-methyl-D-erythritol2-4-cyclodiphosphate -> 2-phospho-4--cytidine5-diphospho-2-C-methyl-D-erythritol  (cytosol)

13. 1-Deoxy-D-xylulose-5-phosphate isomeroreductase (rxn03958), EC 1.1.1.267
   NADP + 2-C-methyl-D-erythritol4-phosphate <-> NADPH + H+ + 1-deoxy-D-xylulose5-phosphate  (cytosol)

14. (E)-4-hydroxy-3-methylbut-2-en-1-yl-diphosphate:oxidized ferredoxinoxidoreductase (hydrating) (rxn14070), EC 1.17.7.1
   2-C-methyl-D-erythritol2-4-cyclodiphosphate + 2 Reducedferredoxin <-> H2O + 1-Hydroxy-2-methyl-2-butenyl 4-diphosphate + 2 Oxidizedferredoxin  (cytosol)

15. isopentenyl-diphosphate:NAD(P)+ oxidoreductase (rxn04113), EC 1.17.1.2
   NADPH + H+ + 1-Hydroxy-2-methyl-2-butenyl 4-diphosphate -> H2O + NADP + Isopentenyldiphosphate  (cytosol)

16. 1-hydroxy-2-methyl-2-(E)-butenyl 4-diphosphate reductase (dmpp) (rxn08352), EC 1.17.1.2
   NADH + H+ + 1-Hydroxy-2-methyl-2-butenyl 4-diphosphate -> H2O + NAD + DMAPP  (cytosol)